# Coenzyme metabolism > FMN/FAD biosynthesis > riboflavin synthase (RibC)

Organism: Anthoceros agrestis
Source: MapMan bin assignment (PLAZA 5.0)

Genes assigned to this bin (1):
- AagrBONN_evm.TU.Sc2ySwM_228.5414

Identifier: 7.10.8
Parent bin: Coenzyme metabolism > FMN/FAD biosynthesis
